Pathway: Biosynthesis of various siderophores - Streptomyces profundus
KEGG pathway sprf00975
Organism: Streptomyces profundus (Prokaryotes > Bacteria > Actinomycetota > Streptomyces)
Projected from a reference pathway through KEGG orthologs, so not all of it need apply to this organism.
Class: Metabolism > Biosynthesis of other secondary metabolites

## Deferoxamine biosynthesis, lysine => deferoxamine E/B (module M01053, partly present)
1) L-Lysine => Cadaverine. Reaction R00462. No gene is listed for this step.
2) Cadaverine => N-Hydroxycadaverine. Cadaverine + FADH2 + Oxygen <=> N-Hydroxycadaverine + FAD + H2O (R13598, EC 1.14.13.-). Catalysed by putrescine/cadaverine/1,3-diaminopropane N-hydroxylase: K4G22_03625, K4G22_04760.
3) N-Hydroxycadaverine => N1-Hydroxy-N1-succinylcadaverine. N-Hydroxycadaverine + Succinyl-CoA <=> N1-Hydroxy-N1-succinylcadaverine + CoA (R13599, EC 2.3.1.-). Catalysed by hydroxycadaverine acyltransferase: K4G22_03885.
4) N1-Hydroxy-N1-succinylcadaverine => Desferrioxamine G1. 3 N1-Hydroxy-N1-succinylcadaverine + ATP <=> Desferrioxamine G1 + Diphosphate + AMP + H2O (R13601, EC 6.3.2.-). Catalysed by desferrioxamine E synthetase: K4G22_03890.
5) Desferrioxamine G1 => Desferrioxamine E. Desferrioxamine G1 + ATP <=> Desferrioxamine E + Diphosphate + AMP (R13602, EC 2.3.1.-). Catalysed by desferrioxamine E synthetase: K4G22_03890.
6) From the product of step 2: N-Hydroxycadaverine => N-Hydroxy-N-acetylcadaverine. N-Hydroxycadaverine + Acetyl-CoA <=> N-Hydroxy-N-acetylcadaverine + CoA (R13600). Catalysed by hydroxycadaverine acyltransferase: K4G22_03885.
7) N-Hydroxy-N-acetylcadaverine + N1-Hydroxy-N1-succinylcadaverine => Deferoxamine. Reaction R13603. No gene is listed for this step.

## Further reactions
L-Lysine => N6-Hydroxy-L-lysine. L-Lysine + Oxygen + NADPH + H+ <=> N6-Hydroxy-L-lysine + NADP+ + H2O (R00448, EC 1.14.13.59). Catalysed by lysine N6-hydroxylase: K4G22_20335, K4G22_22140.
Links L-Aspartate 4-semialdehyde and L-2,4-Diaminobutanoate. L-Glutamate + L-Aspartate 4-semialdehyde <=> 2-Oxoglutarate + L-2,4-Diaminobutanoate (R06977, EC 2.6.1.76). Catalysed by diaminobutyrate-2-oxoglutarate transaminase: ectB (K4G22_04150).
Links L-2,4-Diaminobutanoate and 1,3-Diaminopropane. L-2,4-Diaminobutanoate <=> 1,3-Diaminopropane + CO2 (R07650, EC 4.1.1.86). Catalysed by L-2,4-diaminobutyrate decarboxylase: K4G22_03630, K4G22_04765.
